Enzyme: Map3k1
Organism: Rattus norvegicus (translated from human by orthology)
Modification: phosphorylation

Substrates and sites (the sources may list a subunit or partner of the modifying enzyme):
- Mafa: Ser14 [HPRD, PhosphoSite]; Ser65 [HPRD, PhosphoSite]
- Map2k1: Ser218 [SIGNOR; PMID 8131746]; Ser218 [NCI-PID, SIGNOR; PMID 12048245, 8131746]; Ser222 [SIGNOR; PMID 8131746]; Ser222 [NCI-PID, SIGNOR; PMID 12048245, 8131746]; Thr292 [KEA; PMID 8019005]
- Map2k4: Thr259 [NCI-PID, Reactome, SIGNOR, dbPTM; PMID 10400627, 10521444, 7600582, 7992057, 8910292, 9305638, 9487126, 9712898, 9889102, 9891069]
- Map2k6: Ser207 [NCI-PID, dbPTM; PMID 17143273, 9639556, 16728640, 19369195]
- Map2k7: Ser271 [KEA, PhosphoSite, Reactome, SIGNOR, phosphoELM; PMID 9312068]; Ser271 [SIGNOR; PMID 9312068]; Thr275 [KEA, PhosphoSite, Reactome, SIGNOR, phosphoELM; PMID 9312068]; Thr275 [SIGNOR; PMID 9312068]
- Map3k11: Thr278 [KEA; PMID 11053428]; Ser282 [KEA; PMID 11053428]
- Mapk3: Thr203 [KEA; PMID 15315965]; Tyr205 [KEA; PMID 15315965]
- Stat3: Ser727 [SIGNOR; PMID 17563747]; Ser727 [REACH, RLIMS-P, SIGNOR; PMID 11278353, 17563747, 29605530]
- XP+239239: Ser290 [KEA, NCI-PID; PMID 11971971, 17143273, 9639556]